Phosphatidylethanolamine biosynthesis in Pseudomonas berkeleyensis

Class: Phospholipid metabolism. Proteins placed by automatic annotation (unreviewed entries).

Sub-pathway: phosphatidylethanolamine from CDP-diacylglycerol
Step 2 of 2: phosphatidylserine decarboxylase (EC 4.1.1.65). Genes: psd (HS968_03530, A0A7G5DQX7)
  a 1,2-diacyl-sn-glycero-3-phospho-L-serine + H(+) = a 1,2-diacyl-sn-glycero-3-phosphoethanolamine + CO2 [RHEA:20828]
